# Propanoate metabolism - Moritella marina
KEGG pathway mmaa00640
Organism: Moritella marina (Prokaryotes > Bacteria > other Gammaproteobacteria > Moritella)
The steps and any description are KEGG's general ones. This genome's genes are matched to them by orthology.
Class: Metabolism > Carbohydrate metabolism

Methylcitrate cycle (module M00982, complete in this genome)
1. Oxaloacetate + Propanoyl-CoA <=> 2-Methylcitrate. 2-Methylcitrate + CoA <=> Propanoyl-CoA + Oxaloacetate + H2O (R00931, EC 2.3.3.5). Catalysed by 2-methylcitrate synthase: prpC (FR932_04755).
2. 2-Methylcitrate => 2-Methyl-trans-aconitate. 2-Methylcitrate <=> 2-Methyl-trans-aconitate + H2O (R11263, EC 4.2.1.117). Catalysed by 2-methylcitrate dehydratase (2-methyl-trans-aconitate forming): acnD (FR932_04760).
3. 2-Methyl-trans-aconitate <=> (Z)-But-2-ene-1,2,3-tricarboxylate (R11264, EC 5.3.3.-). Catalysed by 2-methylaconitate isomerase: prpF (FR932_04765).
4. (Z)-But-2-ene-1,2,3-tricarboxylate <=> (2S,3R)-3-Hydroxybutane-1,2,3-tricarboxylate. (2S,3R)-3-Hydroxybutane-1,2,3-tricarboxylate <=> (Z)-But-2-ene-1,2,3-tricarboxylate + H2O (R04425, EC 4.2.1.99). Catalysed by aconitate hydratase 2 / 2-methylisocitrate dehydratase: acnB (FR932_19345).
5. (2S,3R)-3-Hydroxybutane-1,2,3-tricarboxylate <=> Succinate. (2S,3R)-3-Hydroxybutane-1,2,3-tricarboxylate <=> Pyruvate + Succinate (R00409, EC 4.1.3.30). Catalysed by methylisocitrate lyase: prpB (FR932_04750).
6. Succinate => Fumarate. Quinone + Succinate <=> Hydroquinone + Fumarate (R02164, EC 1.3.5.1). Catalysed by succinate dehydrogenase flavoprotein subunit: sdhA (FR932_07665); succinate dehydrogenase iron-sulfur subunit: FR932_07660; succinate dehydrogenase cytochrome b subunit: sdhC (FR932_07675); succinate dehydrogenase membrane anchor subunit: sdhD (FR932_07670); succinate dehydrogenase flavoprotein subunit: frdA (FR932_11365); succinate dehydrogenase iron-sulfur subunit: FR932_11360; succinate dehydrogenase subunit C: FR932_11355; succinate dehydrogenase subunit D: frdD (FR932_11350).
7. Fumarate => (S)-Malate. (S)-Malate <=> Fumarate + H2O (R01082, EC 4.2.1.2). Catalysed by fumarate hydratase, class I: FR932_01245; fumarate hydratase, class II: FR932_05910.
8. (S)-Malate => Oxaloacetate. (S)-Malate + NAD+ <=> Oxaloacetate + NADH + H+ (R00342, EC 1.1.1.37). Catalysed by malate dehydrogenase: mdh (FR932_19810).

Further reactions
- Propenoyl-CoA <=> 3-Hydroxypropionyl-CoA. 3-Hydroxypropionyl-CoA <=> Propenoyl-CoA + H2O (R03045, EC 4.2.1.17). Catalysed by 3-hydroxyacyl-CoA dehydrogenase / enoyl-CoA hydratase / 3-hydroxybutyryl-CoA epimerase: FR932_06055, fadJ (FR932_11135); 3-hydroxyacyl-CoA dehydrogenase / enoyl-CoA hydratase / 3-hydroxybutyryl-CoA epimerase / enoyl-CoA isomerase: fadB (FR932_17975).
- Propanoyl-CoA <=> Propionyladenylate. Propionyladenylate + CoA <=> AMP + Propanoyl-CoA (R00926, EC 6.2.1.1). Catalysed by acetyl-CoA synthetase: acs (FR932_15900).
- Propionyladenylate <=> Propanoate. ATP + Propanoate <=> Diphosphate + Propionyladenylate (R01354, EC 6.2.1.1). Catalysed by acetyl-CoA synthetase: acs.
- Propanoyl phosphate <=> Propanoyl-CoA. Propanoyl-CoA + Orthophosphate <=> Propanoyl phosphate + CoA (R00921, EC 2.3.1.8). Catalysed by phosphate acetyltransferase: FR932_11660.
- 2-Oxobutanoate <=> Propanoyl-CoA. 2-Oxobutanoate + CoA <=> Propanoyl-CoA + Formate (R06987, EC 2.3.1.54). Catalysed by formate C-acetyltransferase: pflB (FR932_11635).
- Thiamin diphosphate + 2-Oxobutanoate => 2-(alpha-Hydroxypropyl)thiamine diphosphate. 2-Oxobutanoate + Thiamin diphosphate <=> 2-(alpha-Hydroxypropyl)thiamine diphosphate + CO2 (R10996, EC 1.2.4.4). Catalysed by 2-oxoisovalerate dehydrogenase E1 component subunit alpha: pdhA (FR932_08355); 2-oxoisovalerate dehydrogenase E1 component subunit beta: FR932_08350.
- 2-(alpha-Hydroxypropyl)thiamine diphosphate + Enzyme N6-(lipoyl)lysine <=> Enzyme N6-(S-propyldihydrolipoyl)lysine + Thiamin diphosphate (R10997, EC 1.2.4.4). Catalysed by 2-oxoisovalerate dehydrogenase E1 component subunit alpha: pdhA; 2-oxoisovalerate dehydrogenase E1 component subunit beta: FR932_08350.
- Enzyme N6-(S-propyldihydrolipoyl)lysine => Enzyme N6-(dihydrolipoyl)lysine + Propanoyl-CoA. Propanoyl-CoA + Enzyme N6-(dihydrolipoyl)lysine <=> CoA + Enzyme N6-(S-propyldihydrolipoyl)lysine (R10998, EC 2.3.1.168). Catalysed by 2-oxoisovalerate dehydrogenase E2 component (dihydrolipoyl transacylase): FR932_08345.
- Enzyme N6-(dihydrolipoyl)lysine => Enzyme N6-(lipoyl)lysine. Enzyme N6-(dihydrolipoyl)lysine + NAD+ <=> Enzyme N6-(lipoyl)lysine + NADH + H+ (R07618, EC 1.8.1.4). Catalysed by dihydrolipoyl dehydrogenase: FR932_05400, FR932_11740, lpdA (FR932_19335).
- Propanoate <=> Propanoyl phosphate. ATP + Propanoate <=> ADP + Propanoyl phosphate (R01353, EC 2.7.2.1). Catalysed by acetate kinase: FR932_11655, FR932_10435.
- Propenoyl-CoA => Propanoyl-CoA. Propanoyl-CoA + NADP+ <=> Propenoyl-CoA + NADPH + H+ (R00919, EC 1.3.1.-). Catalysed by acrylyl-CoA reductase (NADPH): FR932_15820.
- Acetyl-CoA => Malonyl-CoA. ATP + Acetyl-CoA + HCO3- <=> ADP + Orthophosphate + Malonyl-CoA (R00742, EC 6.4.1.2). Catalysed by acetyl-CoA carboxylase, biotin carboxylase subunit: accC (FR932_15915); acetyl-CoA carboxylase carboxyl transferase subunit alpha: accA (FR932_20855); acetyl-CoA carboxylase carboxyl transferase subunit beta: FR932_03350; acetyl-CoA carboxylase biotin carboxyl carrier protein: FR932_15910.
- Succinate <=> Succinyl-CoA. ATP + Succinate + CoA <=> ADP + Orthophosphate + Succinyl-CoA (R00405, EC 6.2.1.5). Catalysed by succinyl-CoA synthetase alpha subunit: sucD (FR932_07640); succinyl-CoA synthetase beta subunit: sucC (FR932_07645).
- Glycerone phosphate => Methylglyoxal. Glycerone phosphate <=> Methylglyoxal + Orthophosphate (R01016, EC 4.2.3.3). Catalysed by methylglyoxal synthase: FR932_20290.
- Methylglyoxal => Hydroxyacetone. Methylglyoxal + NADPH + H+ <=> Hydroxyacetone + NADP+ (R02528, EC 1.1.1.-). Catalysed by NADP-dependent alcohol dehydrogenase: FR932_08565.

Compounds on the reference map, across all species
Acetyl-CoA; Succinate; Thiamin diphosphate; Malonyl-CoA; Succinyl-CoA; beta-Alanine; Propanoyl-CoA; 2-Oxobutanoate; Glycerone phosphate; Propanoate; (S)-Lactate; 3-Oxopropanoate; (S)-Lactaldehyde; Propanal; Acrylic acid; Methylglyoxal; Propane-1,2-diol; (S)-Methylmalonyl-CoA; Propynoate; Lactoyl-CoA; Propenoyl-CoA; 3-Hydroxypropanoate; (R)-Methylmalonyl-CoA; Methylmalonate; 2-Methylcitrate; beta-Alanyl-CoA; Propanoyl phosphate; (Z)-But-2-ene-1,2,3-tricarboxylate; (2S,3R)-3-Hydroxybutane-1,2,3-tricarboxylate; Hydroxyacetone; 3-Hydroxypropionyl-CoA; Propane-1-ol; Propionyladenylate; 2-Hydroxybutanoic acid; 3-Oxopropionyl-CoA; (S)-Methylmalonate semialdehyde; Enzyme N6-(lipoyl)lysine; Enzyme N6-(dihydrolipoyl)lysine; 2-(alpha-Hydroxypropyl)thiamine diphosphate; Enzyme N6-(S-propyldihydrolipoyl)lysine; 2-Methyl-trans-aconitate

Modules complete in this genome
- Methylcitrate cycle (M00982)

Related pathways
- Glycolysis / Gluconeogenesis; Citrate cycle (TCA cycle); Glycine, serine and threonine metabolism; Cysteine and methionine metabolism; Valine, leucine and isoleucine degradation; beta-Alanine metabolism; Pyruvate metabolism; C5-Branched dibasic acid metabolism; Pantothenate and CoA biosynthesis
